Organism: Chenopodium quinoa
Source: MapMan bin assignment (PLAZA 5.0)

Genes assigned to this bin (2):
- AUR62012299
- LOC110699327 (conserved oligomeric Golgi complex subunit 7-like)

MapMan bin: Vesicle trafficking > Golgi-ER retrograde trafficking > vesicle tethering > COG tethering complex > component COG7
Identifier: 22.2.3.1.7
Parent bin: Vesicle trafficking > Golgi-ER retrograde trafficking > vesicle tethering > COG tethering complex
